MapMan bin: RNA processing > organelle machinery > RNA modification > C-to-U RNA editing > PPR-type RNA editing factor activities > RNA editing factor (CRR21)
Species: Asparagus officinalis
Database: MapMan bin assignment (PLAZA 5.0)
Identifier: 16.11.3.3.4.44
Parent bin: RNA processing > organelle machinery > RNA modification > C-to-U RNA editing > PPR-type RNA editing factor activities

Genes assigned to this bin (1):
- evm.TU.AsparagusV1_03.3035.V1.1
